A KEGG organism pathway
Organism: Desulfovibrio sp. G11 (Prokaryotes > Bacteria > Thermodesulfobacteriota > Desulfovibrio)
The steps and any description are KEGG's general ones. This genome's genes are matched to them by orthology.

[Reaction sequence 1]
1) Tetrahydrofolate <=> 5,10-Methylenetetrahydrofolate. 5,10-Methylenetetrahydrofolate + Glycine + H2O <=> Tetrahydrofolate + L-Serine (R00945, EC 2.1.2.1). Catalysed by glycine hydroxymethyltransferase: glyA (CNY67_04855).
2) 5,10-Methylenetetrahydrofolate <=> 5,10-Methenyltetrahydrofolate. 5,10-Methylenetetrahydrofolate + NADP+ <=> 5,10-Methenyltetrahydrofolate + NADPH (R01220, EC 1.5.1.5). Catalysed by methylenetetrahydrofolate dehydrogenase (NADP+) / methenyltetrahydrofolate cyclohydrolase: CNY67_00995.
3) 5,10-Methenyltetrahydrofolate <=> 10-Formyltetrahydrofolate. 5,10-Methenyltetrahydrofolate + H2O <=> 10-Formyltetrahydrofolate + H+ (R01655, EC 3.5.4.9). Catalysed by methylenetetrahydrofolate dehydrogenase (NADP+) / methenyltetrahydrofolate cyclohydrolase: CNY67_00995.
4) 10-Formyltetrahydrofolate <=> Tetrahydrofolate. Tetrahydrofolate + Formate + ATP <=> ADP + Orthophosphate + 10-Formyltetrahydrofolate (R00943, EC 6.3.4.3). Catalysed by formate--tetrahydrofolate ligase: CNY67_08565.

[Reaction sequence 2 (genes listed for only part of it)]
1) L-Methionine => S-Adenosyl-L-methionine. Orthophosphate + Diphosphate + S-Adenosyl-L-methionine <=> ATP + L-Methionine + H2O (R00177, EC 2.5.1.6). Catalysed by S-adenosylmethionine synthetase: CNY67_14985.
2) S-Adenosyl-L-methionine => S-Adenosyl-L-homocysteine. Reaction R04858. No gene is listed for this step.
3) S-Adenosyl-L-homocysteine => L-Homocysteine. S-Adenosyl-L-homocysteine + H2O <=> Adenosine + L-Homocysteine (R00192, EC 3.13.2.1). Catalysed by adenosylhomocysteinase: CNY67_00210.
4) L-Serine + L-Homocysteine => L-Cystathionine. Reaction R01290. No gene is listed for this step.

[Further reactions]
  5-Methyltetrahydrofolate <=> Tetrahydrofolate. 5-Methyltetrahydrofolate + L-Homocysteine <=> Tetrahydrofolate + L-Methionine (R00946, EC 2.1.1.13). Catalysed by 5-methyltetrahydrofolate--homocysteine methyltransferase: CNY67_06070.
  Tetrahydrofolate <=> 5,10-Methylenetetrahydrofolate. [Protein]-S8-aminomethyldihydrolipoyllysine + Tetrahydrofolate <=> Dihydrolipoylprotein + 5,10-Methylenetetrahydrofolate + Ammonia (R04125, EC 2.1.2.10). Catalysed by glycine cleavage system T protein (aminomethyltransferase): gcvT (CNY67_10305).
  5,10-Methylenetetrahydrofolate <=> Tetrahydrofolate. 5,10-Methylenetetrahydrofolate + dUMP + NADPH + H+ <=> Tetrahydrofolate + dTMP + NADP+ (R06613, EC 2.1.1.148). Catalysed by thymidylate synthase (FAD): CNY67_11355.
  5,10-Methylenetetrahydrofolate => 5-Methyltetrahydrofolate. 5-Methyltetrahydrofolate + NAD+ <=> 5,10-Methylenetetrahydrofolate + NADH + H+ (R07168, EC 1.5.1.54). Catalysed by methylenetetrahydrofolate reductase (NADH): CNY67_02075.
  5,10-Methenyltetrahydrofolate => Folinic acid. Folinic acid <=> 5,10-Methenyltetrahydrofolate + H2O (R02300, EC 2.1.2.10). Catalysed by glycine cleavage system T protein (aminomethyltransferase): gcvT.
  Folinic acid => 5,10-Methenyltetrahydrofolate. ATP + Folinic acid + H+ <=> ADP + Orthophosphate + 5,10-Methenyltetrahydrofolate (R02301, EC 6.3.3.2). Catalysed by 5-formyltetrahydrofolate cyclo-ligase: CNY67_10265.
  5,10-Methenyltetrahydrofolate => Tetrahydrofolate. 5'-Phosphoribosylglycinamide + 5,10-Methenyltetrahydrofolate + H2O <=> 5'-Phosphoribosyl-N-formylglycinamide + Tetrahydrofolate (R04326, EC 2.1.2.2). Catalysed by phosphoribosylglycinamide formyltransferase 1: CNY67_01030.
  10-Formyltetrahydrofolate <=> Tetrahydrofolate. 10-Formyltetrahydrofolate + 5'-Phosphoribosylglycinamide <=> Tetrahydrofolate + 5'-Phosphoribosyl-N-formylglycinamide (R04325, EC 2.1.2.2). Catalysed by phosphoribosylglycinamide formyltransferase 1: CNY67_01030.
  10-Formyltetrahydrofolate <=> Tetrahydrofolate. 10-Formyltetrahydrofolate + 1-(5'-Phosphoribosyl)-5-amino-4-imidazolecarboxamide <=> Tetrahydrofolate + 1-(5'-Phosphoribosyl)-5-formamido-4-imidazolecarboxamide (R04560, EC 2.1.2.3). Catalysed by phosphoribosylaminoimidazolecarboxamide formyltransferase / IMP cyclohydrolase: CNY67_14555.

[Other genes on the map]
  CNY67_10295: glycine dehydrogenase (decarboxylating) [K00282; EC 1.4.4.2]
  CNY67_10290: glycine dehydrogenase (aminomethyl-transferring) [K00283; EC 1.4.4.2]
  lpdA (CNY67_00845): dihydrolipoyl dehydrogenase [K00382; EC 1.8.1.4]
  CNY67_09265: pyridine nucleotide-disulfide oxidoreductase [K00382; EC 1.8.1.4]
  lpdA (CNY67_15330): dihydrolipoyl dehydrogenase [K00382; EC 1.8.1.4]
  gcvH (CNY67_00850): glycine cleavage system protein H [K02437]
  gcvH (CNY67_09270): glycine cleavage system protein H [K02437]
  gcvH (CNY67_10300): glycine cleavage system protein H [K02437]
  gcvH (CNY67_15335): glycine cleavage system protein H [K02437]

Name of this pathway: One carbon pool by folate - Desulfovibrio sp. G11
KEGG pathway def00670
Class: Metabolism > Metabolism of cofactors and vitamins

[Modules complete in this genome]
  C1-unit interconversion, prokaryotes (M00140)
  Glycine cleavage system (M00621)
